# Nutrient uptake > metal homeostasis > iron > regulation > signal transduction factor (PRI1)

Organism: Zea mays
Source: MapMan bin assignment (PLAZA 5.0)

Genes assigned to this bin (7):
- LOC100193990 (uncharacterized LOC100193990)
- LOC100274393 (uncharacterized LOC100274393)
- LOC100280093 (uncharacterized LOC100280093)
- LOC100282509 (uncharacterized LOC100282509)
- LOC118476893 (transcription factor ILR3)
- Zm00001eb171220
- Zm00001eb386850

Identifier: 25.4.2.1.2
Parent bin: Nutrient uptake > metal homeostasis > iron > regulation
